MapMan bin: Chromatin organisation > histone chaperone activities
Species: Spirodela polyrhiza
Database: MapMan bin assignment (MapMan store resource 545)
Identifier: 12.2
Parent bin: Chromatin organisation
Child terms with annotated genes: Chromatin organisation > histone chaperone activities > CAF1 histone chaperone complex (5); Chromatin organisation > histone chaperone activities > FACT histone chaperone complex (3); Chromatin organisation > histone chaperone activities > HIRA histone chaperone complex (3); Chromatin organisation > histone chaperone activities > histone chaperone (ASF1) (1); Chromatin organisation > histone chaperone activities > histone chaperone (NASP) (1); Chromatin organisation > histone chaperone activities > histone chaperone (NAP) (2); Chromatin organisation > histone chaperone activities > histone chaperone (NRP) (1); Chromatin organisation > histone chaperone activities > histone chaperone (ANP32) (2); Chromatin organisation > histone chaperone activities > histone chaperone (CHZ) (1)

Chromatin organisation > histone chaperone activities > CAF1 histone chaperone complex (5):
spipo13g0043100, spipo9g0047600, spipo21g0026300, spipo13g0013300, spipo1g0068400

Chromatin organisation > histone chaperone activities > FACT histone chaperone complex (3):
- spipo21g0018900
- spipo27g0014900
- spipo8g0033300

Chromatin organisation > histone chaperone activities > HIRA histone chaperone complex (3):
spipo13g0012500, spipo12g0011700, spipo0g0006500

Chromatin organisation > histone chaperone activities > histone chaperone (ASF1) (1):
spipo14g0041700

Chromatin organisation > histone chaperone activities > histone chaperone (NASP) (1):
- spipo9g0027500

Chromatin organisation > histone chaperone activities > histone chaperone (NAP) (2):
spipo0g0043500, spipo8g0036400

Chromatin organisation > histone chaperone activities > histone chaperone (NRP) (1):
- spipo4g0022900

Chromatin organisation > histone chaperone activities > histone chaperone (ANP32) (2):
- spipo2g0102500
- spipo24g0003800

Chromatin organisation > histone chaperone activities > histone chaperone (CHZ) (1):
- spipo20g0019000
